# Peptidoglycan biosynthesis - Moorella thermoacetica ATCC 39073
KEGG pathway mta00550
Organism: Moorella thermoacetica ATCC 39073 (Prokaryotes > Bacteria > Clostridia > Neomoorella)
Genes are placed on KEGG's reference pathway by orthology. The organism may not use every step.
Class: Metabolism > Glycan biosynthesis and metabolism

[Reactions]
- UDP-N-acetyl-alpha-D-glucosamine => UDP-N-acetyl-3-(1-carboxyvinyl)-D-glucosamine. Phosphoenolpyruvate + UDP-N-acetyl-alpha-D-glucosamine <=> UDP-N-acetyl-3-(1-carboxyvinyl)-D-glucosamine + Orthophosphate (R00660, EC 2.5.1.7). Catalysed by UDP-N-acetylglucosamine 1-carboxyvinyltransferase: Moth_0846, Moth_2375.
- UDP-N-acetyl-3-(1-carboxyvinyl)-D-glucosamine => UDP-N-acetylmuramate. UDP-N-acetylmuramate + NAD+ <=> UDP-N-acetyl-3-(1-carboxyvinyl)-D-glucosamine + NADH + H+ (R03191, EC 1.3.1.98). Catalysed by UDP-N-acetylmuramate dehydrogenase: Moth_0845.
- UDP-N-acetylmuramate => UDP-N-acetylmuramoyl-L-alanine. ATP + UDP-N-acetylmuramate + L-Alanine <=> ADP + Orthophosphate + UDP-N-acetylmuramoyl-L-alanine (R03193, EC 6.3.2.8). Catalysed by UDP-N-acetylmuramate--alanine ligase: Moth_0844.
- UDP-N-acetylmuramoyl-L-alanine => UDP-N-acetylmuramoyl-L-alanyl-D-glutamate. ATP + UDP-N-acetylmuramoyl-L-alanine + D-Glutamate <=> ADP + Orthophosphate + UDP-N-acetylmuramoyl-L-alanyl-D-glutamate (R02783, EC 6.3.2.9). Catalysed by UDP-N-acetylmuramoylalanine--D-glutamate ligase: Moth_0841.
- UDP-N-acetylmuramoyl-L-alanyl-gamma-D-glutamyl-L-lysine + D-Alanyl-D-alanine => UDPMurNAc(oyl-L-Ala-D-gamma-Glu-L-Lys-D-Ala-D-Ala). ATP + UDP-N-acetylmuramoyl-L-alanyl-gamma-D-glutamyl-L-lysine + D-Alanyl-D-alanine <=> ADP + Orthophosphate + UDPMurNAc(oyl-L-Ala-D-gamma-Glu-L-Lys-D-Ala-D-Ala) (R04573, EC 6.3.2.10). Catalysed by UDP-N-acetylmuramoyl-tripeptide--D-alanyl-D-alanine ligase: Moth_0839.
- UDPMurNAc(oyl-L-Ala-D-gamma-Glu-L-Lys-D-Ala-D-Ala) + di-trans,poly-cis-Undecaprenyl phosphate => MurAc(oyl-L-Ala-D-gamma-Glu-L-Lys-D-Ala-D-Ala)-diphospho-undecaprenol. UDPMurNAc(oyl-L-Ala-D-gamma-Glu-L-Lys-D-Ala-D-Ala) + di-trans,poly-cis-Undecaprenyl phosphate <=> UMP + MurAc(oyl-L-Ala-D-gamma-Glu-L-Lys-D-Ala-D-Ala)-diphospho-undecaprenol (R05629, EC 2.7.8.13). Catalysed by phospho-N-acetylmuramoyl-pentapeptide-transferase: Moth_0840.
- MurAc(oyl-L-Ala-D-gamma-Glu-L-Lys-D-Ala-D-Ala)-diphospho-undecaprenol => Undecaprenyl-diphospho-N-acetylmuramoyl-(N-acetylglucosamine)-L-alanyl-gamma-D-glutamyl-L-lysyl-D-alanyl-D-alanine. MurAc(oyl-L-Ala-D-gamma-Glu-L-Lys-D-Ala-D-Ala)-diphospho-undecaprenol + UDP-N-acetyl-alpha-D-glucosamine <=> Undecaprenyl-diphospho-N-acetylmuramoyl-(N-acetylglucosamine)-L-alanyl-gamma-D-glutamyl-L-lysyl-D-alanyl-D-alanine + UDP (R05662, EC 2.4.1.227). Catalysed by UDP-N-acetylglucosamine--N-acetylmuramyl-(pentapeptide) pyrophosphoryl-undecaprenol N-acetylglucosamine transferase: Moth_0843.
- Undecaprenyl-diphospho-N-acetylmuramoyl-(N-acetylglucosamine)-L-alanyl-gamma-D-glutamyl-L-lysyl-D-alanyl-D-alanine => Undecaprenyl-diphospho-N-acetylmuramoyl-(N-acetylglucosamine)-L-alanyl-D-isoglutaminyl-L-lysyl-D-alanyl-D-alanine. ATP + Undecaprenyl-diphospho-N-acetylmuramoyl-(N-acetylglucosamine)-L-alanyl-gamma-D-glutamyl-L-lysyl-D-alanyl-D-alanine + Ammonia <=> ADP + Orthophosphate + Undecaprenyl-diphospho-N-acetylmuramoyl-(N-acetylglucosamine)-L-alanyl-D-isoglutaminyl-L-lysyl-D-alanyl-D-alanine (R05030, EC 6.3.5.13). Catalysed by lipid II isoglutaminyl synthase (glutamine-hydrolysing): Moth_0995; lipid II isoglutaminyl synthase (glutamine-hydrolysing): Moth_0996.
- UDP-N-acetylmuramoyl-L-alanyl-D-glutamate => UDP-N-acetylmuramoyl-L-alanyl-gamma-D-glutamyl-meso-2,6-diaminopimelate. ATP + UDP-N-acetylmuramoyl-L-alanyl-D-glutamate + meso-2,6-Diaminoheptanedioate <=> ADP + Orthophosphate + UDP-N-acetylmuramoyl-L-alanyl-gamma-D-glutamyl-meso-2,6-diaminopimelate (R02788, EC 6.3.2.13). Catalysed by UDP-N-acetylmuramoyl-L-alanyl-D-glutamate--2,6-diaminopimelate ligase: Moth_0838.
- UDP-N-acetylmuramoyl-L-alanyl-gamma-D-glutamyl-meso-2,6-diaminopimelate + D-Alanyl-D-alanine => UDP-N-acetylmuramoyl-L-alanyl-D-glutamyl-6-carboxy-L-lysyl-D-alanyl-D-alanine. ATP + UDP-N-acetylmuramoyl-L-alanyl-gamma-D-glutamyl-meso-2,6-diaminopimelate + D-Alanyl-D-alanine <=> ADP + Orthophosphate + UDP-N-acetylmuramoyl-L-alanyl-D-glutamyl-6-carboxy-L-lysyl-D-alanyl-D-alanine (R04617, EC 6.3.2.10). Catalysed by UDP-N-acetylmuramoyl-tripeptide--D-alanyl-D-alanine ligase: Moth_0839.
- UDP-N-acetylmuramoyl-L-alanyl-D-glutamyl-6-carboxy-L-lysyl-D-alanyl-D-alanine + di-trans,poly-cis-Undecaprenyl phosphate => Undecaprenyl-diphospho-N-acetylmuramoyl-L-alanyl-D-glutamyl-meso-2,6-diaminopimeloyl-D-alanyl-D-alanine. UDP-N-acetylmuramoyl-L-alanyl-D-glutamyl-6-carboxy-L-lysyl-D-alanyl-D-alanine + di-trans,poly-cis-Undecaprenyl phosphate <=> UMP + Undecaprenyl-diphospho-N-acetylmuramoyl-L-alanyl-D-glutamyl-meso-2,6-diaminopimeloyl-D-alanyl-D-alanine (R05630, EC 2.7.8.13). Catalysed by phospho-N-acetylmuramoyl-pentapeptide-transferase: Moth_0840.
- Undecaprenyl-diphospho-N-acetylmuramoyl-L-alanyl-D-glutamyl-meso-2,6-diaminopimeloyl-D-alanyl-D-alanine => Undecaprenyl-diphospho-N-acetylmuramoyl-(N-acetylglucosamine)-L-alanyl-D-glutamyl-meso-2,6-diaminopimeloyl-D-alanyl-D-alanine. Undecaprenyl-diphospho-N-acetylmuramoyl-L-alanyl-D-glutamyl-meso-2,6-diaminopimeloyl-D-alanyl-D-alanine + UDP-N-acetyl-alpha-D-glucosamine <=> Undecaprenyl-diphospho-N-acetylmuramoyl-(N-acetylglucosamine)-L-alanyl-D-glutamyl-meso-2,6-diaminopimeloyl-D-alanyl-D-alanine + UDP (R05032, EC 2.4.1.227). Catalysed by UDP-N-acetylglucosamine--N-acetylmuramyl-(pentapeptide) pyrophosphoryl-undecaprenol N-acetylglucosamine transferase: Moth_0843.
- UDP-N-acetyl-3-(1-carboxyvinyl)-D-glucosamine => UDP-N-acetylmuramate. UDP-N-acetylmuramate + NADP+ <=> UDP-N-acetyl-3-(1-carboxyvinyl)-D-glucosamine + NADPH + H+ (R03192, EC 1.3.1.98). Catalysed by UDP-N-acetylmuramate dehydrogenase: Moth_0845.
- D-Alanine <=> D-Alanyl-D-alanine. ATP + 2 D-Alanine <=> ADP + Orthophosphate + D-Alanyl-D-alanine (R01150, EC 6.3.2.4). Catalysed by D-alanine-D-alanine ligase: Moth_1140.
- trans,trans-Farnesyl diphosphate => di-trans,poly-cis-Undecaprenyl diphosphate. trans,trans-Farnesyl diphosphate + 8 Isopentenyl diphosphate <=> di-trans,poly-cis-Undecaprenyl diphosphate + 8 Diphosphate (R06447, EC 2.5.1.31). Catalysed by undecaprenyl diphosphate synthase: Moth_1038.
- di-trans,poly-cis-Undecaprenyl diphosphate => di-trans,poly-cis-Undecaprenyl phosphate. di-trans,poly-cis-Undecaprenyl diphosphate + H2O <=> di-trans,poly-cis-Undecaprenyl phosphate + Orthophosphate (R05627, EC 3.6.1.27). Catalysed by undecaprenyl-diphosphatase: Moth_0571; undecaprenyl-diphosphatase: Moth_1480.

[Other genes on the map]
- Moth_1710: Penicillin-binding protein 1A [K05366; EC 2.4.99.28, 3.4.16.4]
- Moth_0842: Cell cycle protein [K03588; EC 2.4.99.28]
- Moth_0910: cell elongation-specific peptidoglycan biosynthesis regulator RodA [K03588; EC 2.4.99.28]
- Moth_0544: Rod shape-determining protein RodA [K05837; EC 2.4.99.28]
- Moth_0540: peptidoglycan glycosyltransferase [K05515; EC 3.4.16.4]
- Moth_0837: Stage V sporulation protein [K08384]
- (sporulation-specific: penicillin-binding protein)
- Moth_0911: cell elongation-specific peptidoglycan D,D-transpeptidase [K05364]
- Moth_1058: Serine-type D-Ala-D-Ala carboxypeptidase [K07258; EC 3.4.16.4]
- Moth_1357: Serine-type D-Ala-D-Ala carboxypeptidase [K07258; EC 3.4.16.4]
- Moth_1499: Serine-type D-Ala-D-Ala carboxypeptidase [K07258; EC 3.4.16.4]
